Glycine, serine, alanine, and threonine metabolism in Methylocaldum szegediense O 12
Subsystem of EMBL GEMs Methylocaldum szegediense O 12, a genome-scale metabolic model of Methylocaldum szegediense O 12. It holds 4 reactions and 3 genes.
The model file names no subsystems; reactions are grouped by the subsystem or pathway that their identifiers have in BiGG, VMH, KEGG or MetaCyc, so a group may be only a fragment of its pathway.

1. Glycine C acetyltransferase  irreversible (GLYATi), EC 2.3.1.37
   L-2-Amino-3-oxobutanoate + Coenzyme A → Acetyl-CoA + Glycine  (cytosol)
   Genes: WP_026609765.1

2. HSDx, EC 1.1.1.3
   L-Homoserine + Nicotinamide adenine dinucleotide ⇌ L-Aspartate 4-semialdehyde + H+ + Nicotinamide adenine dinucleotide - reduced  (cytosol)
   Genes: WP_026609742.1

3. L-allo-Threonine Aldolase (THRA2i), EC 4.1.2.5
   L-Allo-threonine → Acetaldehyde + Glycine  (cytosol)
   Genes: WP_026612041.1

4. Threonine aldolase (THRAi), EC 4.1.2.5
   L-Threonine → Acetaldehyde + Glycine  (cytosol)
   Genes: WP_026612041.1